Prephenate biosynthesis in Chlorella variabilis

Class: Metabolic intermediate biosynthesis. Proteins placed by automatic annotation (unreviewed entries).

Sub-pathway: prephenate from chorismate
Step 1 of 1: chorismate mutase (EC 5.4.99.5). Genes: CHLNCDRAFT_27314 (E1ZQC3)
  chorismate = prephenate [RHEA:13897]
